Organism: Aspergillus aculeatus ATCC 16872. Proteins placed by automatic annotation (unreviewed entries).

Sub-pathway: acetyl-CoA from acetate
Step 1 of 2: acetate kinase (EC 2.7.2.1). Genes: ASPACDRAFT_38782 (A0A1L9X9V3)
  acetate + ATP = acetyl phosphate + ADP [RHEA:11352]

Pathway: acetyl-CoA biosynthesis (metabolic intermediate biosynthesis) in Aspergillus aculeatus ATCC 16872.
